Organism: Asparagus officinalis
Source: MapMan bin assignment (PLAZA 5.0)

Genes assigned to this bin (1):
- evm.TU.AsparagusV1_06.1.V1.1

MapMan bin: Cell wall organisation > sporopollenin > biosynthesis > medium-chain fatty acid hydroxylase (DEX2)
Identifier: 21.8.1.7
Parent bin: Cell wall organisation > sporopollenin > biosynthesis
